DUMP biosynthesis in Micromonospora halophytica

Class: Pyrimidine metabolism. Proteins placed by automatic annotation (unreviewed entries).

Sub-pathway: dUMP from dCTP
Step 1 of 1: dCTP deaminase (dUMP-forming) (EC 3.5.4.30). Genes: dcd (GA0070560_10588, A0A1C5HMX8)
  dCTP + 2 H2O = dUMP + NH4(+) + diphosphate [RHEA:19205]

Sub-pathway: dUMP from dCTP (dUTP route)
Step 2 of 2: dUTP diphosphatase (EC 3.6.1.23). Genes: dut (GA0070560_10796, A0A1C5I1B9)
  dUTP + H2O = dUMP + diphosphate + H(+) [RHEA:10248]
